EMBL GEMs Polaribacter vadi LPB0003: Exchange and demand reactions
Organism: Polaribacter vadi LPB0003
139 reactions.

Boundary reactions, extracellular space, both ways: D-Glucose; H2O; H+; 2-Phosphoglycolate; 3,4-Dihydroxybenzoate; L-Leucine; 3-Methylbutanoic acid; 3-Oxoadipate; L-Alanine; Chloride; L-Arabinose; L Arabinitol; 4-Aminobutanoate; Acetaldehyde; Acetate; Phosphate; Adenosine; Ammonium; L-Malate; D-Alanyl-D-alanine; L-Asparagine; L-Glutamine; L-Arginine; Cys-Gly; Maltose; Amylose (n=300 repeat units, alpha-1,4-glc); N-Acetyl-D-glucosamine(anhydrous)N-Acetylmuramic acid; D Arabinose; Fe3+; L-Lysine; L-Aspartate; Arsenite; Arsenate; Potassium; L-Proline; Cellobiose; Methanol; Butyrate (n-C4:0); Calcium; Catechol; Citrate; L-Citrulline; Magnesium; Mn2+; Co2+; Zinc; Succinate; Formate; CO2; Cu2+; O2; L-Glutamate; Cytidine; Deoxyadenosine; Decanoate (n-C10:0); Deoxycytidine; Deoxyuridine; D-Galacturonate; Ethanolamine; Ethanol; H2; Fe2+; L-Fucose; Sn-Glycero-3-phosphocholine; Sn-Glycero-3-phospho-1-inositol; Glycerophosphoserine; Alpha-D-Galactose 1-phosphate; D-Galactose; Galactomannan(n=4 repeat units mannose, alpha-1,4 man); Galactomannan (n=600 repeat units mannose, alpha-1,4 man); Galactomannan(n=6 repeat units mannose, alpha-1,4 man); Reduced glutathione; D-Gluconate; D-Glucuronate; Beta-1,3/1,4-glucan (Barley, n=6, Glc beta1->3,4 Glc); Beta-1,3/1,4-glucan (Barley, n=4, Glc beta1->3,4 Glc); Glycerol 3-phosphate; D-Glyceraldehyde; Glycine betaine; Glycolate; Glycogen (n=1500 repeat units) (glc alpha 1,4/6 glc); Glycerol; Oxidized glutathione; Hydrogen peroxide; Guanine; Hydrogen sulfide; Protoheme; 4-Hydroxyphenylacetate; Hypoxanthine; Isobutyrate; L-Isoleucine; Myo-Inositol; KDO(2)-lipid IV(A); Lactose; L-alanine-L-glutamate; L-Lactate; Laminaribiose; Laminarin (n=30 repeat units, beta -1,3 glc); Maltoheptaose; Melibiose; Undecaprenyl diphosphate; Nicotinate; NMN; Nitrite; Nitrate; Uridine; Undecaprenyl diphosphate galactose-rhamnose-mannose-abequose-acetyl; Octanoate (n-C8:0); Phenylacetic acid; Propionate (n-C3:0); L-Prolinylglycine; Pyridoxine; Pyruvate; UDPglucose; Sulfate; L-Valine; Raffinose; Urea; L-Rhamnose; Salmochelin-S4-Fe-III; Salmochelin-S4; D-Sorbitol; Sulfur; Thiamin; Thymidine; Toluene; Trehalose; Thiosulfate; Undecaprenyl phosphate; Xanthine; Xylan (12 backbone units, 3 glcur side chain); Xylan (4 backbone units, 1 glcur side chain); Xylan (8 backbone units, 2 glcur side chain); Xylotriose; D-Xylose; Xylobiose; L-Xylulose.

Boundary reactions, cytosol, leaves the system: 5'-deoxyribose; Siroheme.